Protein export - Pseudalkalibacillus nanhaiensis
KEGG pathway pnh03060
Organism: Pseudalkalibacillus nanhaiensis (Prokaryotes > Bacteria > Bacilli > Pseudalkalibacillus)
Genes are placed on KEGG's reference pathway by orthology. The organism may not use every step.
Only part of this genome's gene assignments is listed here.
Class: Genetic Information Processing > Folding, sorting and degradation

The protein export is the active transport of proteins from the cytoplasm to the exterior of the cell, or to the periplasmic compartment in Gram-negative bacteria. The sec dependent pathway is the general protein export system that transports newly synthesized proteins into or across the cell membrane. The translocation channel is formed from a conserved trimeric membrane protein complex, called the Sec61/SecY complex. The twin-arginine translocation (Tat) pathway is another protein transport system that transports folded proteins in bacteria, archaea, and chloroplasts. Many Tat systems comprise three functionally different membrane proteins, TatA, TatB, and TatC, but TatA and TatE seem to have overlapping functions, with TatA having by far the more important role.

Genes:
- V1497_03690: ArsA family ATPase [K01551; EC 7.3.2.7, 7.3.-.-]
- ffs (V1497_00165): signal recognition particle 4.5S RNA [K01983]
- secA (V1497_16605): preprotein translocase subunit SecA [K03070; EC 7.4.2.8]
- secE (V1497_00690): preprotein translocase subunit SecE [K03073]
- secG (V1497_16205): preprotein translocase subunit SecG [K03075]
- secY (V1497_00865): preprotein translocase subunit SecY [K03076]
- lepB (V1497_03230): signal peptidase I [K03100; EC 3.4.21.89]
- lepB (V1497_08175): signal peptidase I [K03100; EC 3.4.21.89]
- lspA (V1497_07905): signal peptidase II [K03101; EC 3.4.23.36]
- ffh (V1497_08145): signal recognition particle subunit SRP54 [K03106; EC 3.6.5.4]
- ftsY (V1497_08135): fused signal recognition particle receptor [K03110]
- tatC (V1497_01700): sec-independent protein translocase protein TatC [K03118]
- tatC (V1497_04560): sec-independent protein translocase protein TatC [K03118]
- yajC (V1497_13215): preprotein translocase subunit YajC [K03210]
- spoIIIJ (V1497_18695): YidC/Oxa1 family membrane protein insertase [K03217]
- secDF (V1497_13175): SecD/SecF fusion protein [K12257]
